Naphthalene degradation - Sinorhizobium kummerowiae
KEGG pathway skm00626
Organism: Sinorhizobium kummerowiae (Prokaryotes > Bacteria > Alphaproteobacteria > Sinorhizobium)
The steps and any description are KEGG's general ones. This genome's genes are matched to them by orthology.
Class: Metabolism > Xenobiotics biodegradation and metabolism

Reactions:
* 1-Hydroxymethylnaphthalene => 1-Naphthaldehyde. 1-Hydroxymethylnaphthalene + NAD+ <=> 1-Naphthaldehyde + NADH + H+ (R06917, EC 1.1.1.1). Catalysed by alcohol dehydrogenase: PZL22_004587; S-(hydroxymethyl)glutathione dehydrogenase / alcohol dehydrogenase: PZL22_000948, PZL22_001553.
* (2-Naphthyl)methanol => 2-Naphthaldehyde. (2-Naphthyl)methanol + NAD+ <=> 2-Naphthaldehyde + NADH + H+ (R06927, EC 1.1.1.1). Catalysed by alcohol dehydrogenase: PZL22_004587; S-(hydroxymethyl)glutathione dehydrogenase / alcohol dehydrogenase: PZL22_000948, PZL22_001553.
